Organism: Mus musculus (translated from human by orthology)
Evidence: text mining, prediction, high-throughput screens or automatic expansion of pathway diagrams; not curated as such by hand

Text-mined or predicted regulation:
- Transcription factors without a cited paper, each regulates transcription of [this gene product]: Atf2, Bcl11a, Brf2, Cebpg, Foxo1, Hnf1b, Ikzf1, Irf4, Junb, Kmt2a, Mef2a, Meis2, Myod1, Nfic, Sox11, Spib, Stat5a, Tbx21, Tcf12, Tcf7, Terf1, Twist1, Zc3h8, Znf143 [ReMap, DoRothEA confidence D]; Batf, Rxra [ENCODE-proximal, ReMap, DoRothEA confidence D]; Bhlhe22 [JASPAR, ReMap, DoRothEA confidence C]; Cebpa, Ctcf, E2f1, E2f4, Egr1, Ets1, Gata2, Gata3, Hnf4a, Mitf, Tfap2c [PAZAR, DoRothEA confidence D]; Ep300, Foxa2, Tcf4 [ENCODE-proximal]; Foxa1, Znf263 [ENCODE-proximal, PAZAR, DoRothEA confidence D]; Gtf2b, Hey1, Taf7, Tbp [ENCODE-distal]; Spi1 [ARACNe-GTEx, ReMap, DoRothEA confidence C]; Stat1 [ARACNe-GTEx, PAZAR, DoRothEA confidence D]; Tal1 [ENCODE-distal, PAZAR, DoRothEA confidence D]

Target: Arsb
Identifier: A0A0R4J138